4 hydroxyphenylacetate catabolism in Sodalis praecaptivus HS1
Subsystem of EMBL GEMs Sodalis praecaptivus HS1, a genome-scale metabolic model of Sodalis praecaptivus HS1. It holds 6 reactions and 4 genes.
The model file names no subsystems; reactions are grouped by the subsystem or pathway that their identifiers have in BiGG, VMH, KEGG or MetaCyc, so a group may be only a fragment of its pathway.

1. 4 hydroxyphenylacetate 3 monooxygenase nadh (HPA3MO), EC 1.14.14.9
   H+ + Nicotinamide adenine dinucleotide - reduced + O2 + 4-Hydroxyphenylacetate → H2O + Nicotinamide adenine dinucleotide + 3-4-Dihydroxyphenylacetate  (cytosol)
   Genes: WP_025421377.1

2. 3 4 dihydroxyphenylacetate 2 3 dioxygenase (DHPDO), EC 1.13.11.15
   O2 + 3-4-Dihydroxyphenylacetate → H+ + 2-Hydroxy-5-carboxymethylmuconate-Semialdehyde  (cytosol)

3. 4 carboxy 2 hydroxymuconate 6 semialdehyde dehydrogenase (CMCMSAD), EC 1.2.1.60
   H2O + Nicotinamide adenine dinucleotide + 2-Hydroxy-5-carboxymethylmuconate-Semialdehyde → 2 H+ + Nicotinamide adenine dinucleotide - reduced + 5-Carboxymethyl-2-hydroxymuconate  (cytosol)
   Genes: WP_025423846.1

4. 5 carboxy 2 oxohept 3 enedioate decarboxylation (OPTCCL)
   H+ + 5-Carboxy-2-oxohept-3-enedioate → CO2 + 2-Hydroxyhepta-2-4-dienedioate  (cytosol)
   Genes: WP_025422488.1 or WP_051440261.1

5. 2hh24dd hydratase (2HH24DDH)
   H2O + 2-Hydroxyhepta-2-4-dienedioate → 4-Hydroxy-2-ketopimelate  (cytosol)

6. 4h2kpi Lyase (4H2KPILY), EC 4.1.2.52
   4-Hydroxy-2-ketopimelate → Pyruvate + Succinic semialdehyde  (cytosol)